Phosphotransferase system (PTS) - Bombilactobacillus folatiphilus
KEGG pathway bfp02060
Organism: Bombilactobacillus folatiphilus (Prokaryotes > Bacteria > Bacilli > Bombilactobacillus)
The steps and any description are KEGG's general ones. This genome's genes are matched to them by orthology.
Only part of this genome's gene assignments is listed here.
Class: Environmental Information Processing > Membrane transport

Interactions and regulation (reference wiring, genes placed by orthology):
  D-Mannose is linked to MOO45_01750 [manX] (relation type not given).
  MOO45_01750 [manX] is linked to D-Mannose 6-phosphate (relation type not given).
  pfkB is linked to beta-D-Fructose 1,6-bisphosphate (relation type not given).
  Maltose/D-Glucose is linked to malX (relation type not given).
  malX is linked to Maltose 6'-phosphate/D-Glucose 6-phosphate (relation type not given).
  Sorbose is linked to the complex of MOO45_04300 [sorM] + MOO45_04310 [sorB] + MOO45_04315 [sorF] (relation type not given).
  The complex of MOO45_04300 [sorM] + MOO45_04310 [sorB] + MOO45_04315 [sorF] is linked to Sorbose 1-phosphate (relation type not given).
  Fructoselysine/Glucoselysine is linked to MOO45_01980 [gfrC] (relation type not given).
  MOO45_01980 [gfrC] is linked to Fructoselysine 6-phosphate/Glucoselysine-6-phosphate (relation type not given).
  Arbutin/Salicin is linked to MOO45_03010 [bglF]/MOO45_04015 [bglF] (relation type not given).
  MOO45_03010 [bglF]/MOO45_04015 [bglF] is linked to Arbutin 6-phosphate/Salicin 6-phosphate (relation type not given).
  D-Sorbitol is linked to the complex of MOO45_06875 [srlE] + MOO45_06870 [srlB] (relation type not given).
  The complex of MOO45_06875 [srlE] + MOO45_06870 [srlB] is linked to Sorbitol 6-phosphate (relation type not given).
  Galactitol is linked to the complex of MOO45_00870 [gatB] + MOO45_00865 [gatA] (relation type not given).
  The complex of MOO45_00870 [gatB] + MOO45_00865 [gatA] is linked to Galactitol 1-phosphate (relation type not given).
  Mannitol is linked to MOO45_04255 [cmtB]/MOO45_04260 [mtlA] (relation type not given).
  MOO45_04255 [cmtB]/MOO45_04260 [mtlA] is linked to D-Mannitol 1-phosphate (relation type not given).
  Cellobiose/Chitobiose is linked to the complex of MOO45_04350 [celB]/MOO45_06690 [celB] + MOO45_00375 [celA]/MOO45_00455 [celA]/MOO45_04340 [celA] + MOO45_00460 [celC] (relation type not given).
  The complex of MOO45_04350 [celB]/MOO45_06690 [celB] + MOO45_00375 [celA]/MOO45_00455 [celA]/MOO45_04340 [celA] + MOO45_00460 [celC] is linked to N,N'-Diacetylchitobiose 6'-phosphate/6-Phospho-beta-D-glucosyl-(1,4)-D-glucose (relation type not given).

Genes:
  pfkB (MOO45_03700): 1-phosphofructokinase [K00882; EC 2.7.1.56]
  MOO45_03010: PTS transporter subunit EIIC [K02757; EC 2.7.1.-]
  MOO45_04015: PTS transporter subunit EIIC [K02757; EC 2.7.1.-]
  MOO45_00460: PTS lactose/cellobiose transporter subunit IIA [K02759; EC 2.7.1.196, 2.7.1.205]
  MOO45_00375: PTS sugar transporter subunit IIB [K02760; EC 2.7.1.196, 2.7.1.205]
  MOO45_00455: PTS sugar transporter subunit IIB [K02760; EC 2.7.1.196, 2.7.1.205]
  MOO45_04340: PTS fructose transporter subunit IIA [K02760; EC 2.7.1.196, 2.7.1.205]
  MOO45_04350: PTS transporter subunit EIIC [K02761]
  MOO45_06690: PTS sugar transporter subunit IIC [K02761]
  MOO45_03695: fructose-specific PTS transporter subunit EIIC [K02770; EC 2.7.1.202]
  MOO45_00865: PTS sugar transporter subunit IIA [K02773; EC 2.7.1.200]
  MOO45_00870: PTS sugar transporter subunit IIB [K02774; EC 2.7.1.200]
  MOO45_06870: PTS glucitol/sorbitol transporter subunit IIA [K02781; EC 2.7.1.198]
  MOO45_06875: PTS glucitol/sorbitol transporter subunit IIB [K02782; EC 2.7.1.198]
  malX (MOO45_07230): maltose/glucose-specific PTS transporter subunit IIBC [K02791; EC 2.7.1.199, 2.7.1.208]
  MOO45_01750: mannose/fructose/sorbose PTS transporter subunit IIA [K02794; EC 2.7.1.191]
  MOO45_04255: PTS sugar transporter subunit IIA [K02798; EC 2.7.1.197]
  MOO45_04260: PTS mannitol transporter subunit IICB [K02800; EC 2.7.1.197]
  MOO45_04315: PTS sugar transporter subunit IIA [K02812; EC 2.7.1.206]
  MOO45_04310: mannose/fructose/sorbose PTS transporter subunit IIB [K02813; EC 2.7.1.206]
  MOO45_04300: mannose/fructose/sorbose PTS transporter subunit IID [K02815]
  ptsP (MOO45_05935): phosphoenolpyruvate--protein phosphotransferase [K08483; EC 2.7.3.9]
  MOO45_01980: PTS sugar transporter subunit IIC [K19508]
